# Monobactam biosynthesis - Thermochaetoides thermophila
KEGG pathway cthr00261
Organism: Thermochaetoides thermophila (Eukaryotes > Fungi > Ascomycetes > Sordariomycetes)
The steps and any description are KEGG's general ones. This genome's genes are matched to them by orthology.
Class: Metabolism > Biosynthesis of other secondary metabolites

Monobactams are beta-lactam antibiotics containing a monocyclic beta-lactam nucleus, which is structurally different from penicillin and cephalosporin core structures with another fused ring. This diagram shows biosynthesis of nocardicin A, a naturally occurring monobactam, via the pentapeptide formed by condensation of L-4-hydroxyphenylglycine (L-pHPG), L-arginine and L-serine. Other naturally occurring monobactams are also shown but the biosynthetic pathway is not yet fully characterized. Sulfazecin and other 3-aminomonobactamic acid derivatives are derived from serine or threonine, and tabtoxinine-beta-lactam is a phytotoxin. Aztreonam, a synthetic monobactam originally isolated as SQ 26,180 from Chromobacterium violaceum, is the first clinically used monobactam.

Reactions:
- L-Aspartate => 4-Phospho-L-aspartate. ATP + L-Aspartate <=> ADP + 4-Phospho-L-aspartate (R00480, EC 2.7.2.4). Catalysed by aspartate kinase: CTHT_0067780.
- Sulfate => Adenylyl sulfate. ATP + Sulfate <=> Diphosphate + Adenylyl sulfate (R00529, EC 2.7.7.4). Catalysed by sulfate adenylyltransferase: CTHT_0012040; 3'-phosphoadenosine 5'-phosphosulfate synthase: CTHT_0059340.

Other genes on the map:
- CTHT_0014710: aspartate-semialdehyde dehydrogenase-like protein [K00133; EC 1.2.1.11]
